Glycerophospholipid metabolism in Aggregatibacter kilianii
Subsystem of 2025884.3 (emmamglass/ProbioticsAndWomensHealth), a genome-scale metabolic model of Aggregatibacter kilianii. It holds 12 reactions and 14 genes.
The model file names no subsystems; reactions are grouped by the subsystem or pathway that their identifiers have in BiGG, VMH, KEGG or MetaCyc, so a group may be only a fragment of its pathway.
The model names genes by KEGG entries, such as aaz:ADJ80_04195. These are probably homologs, not this organism's own genes.

reaction | equation | compartment | EC | gene rule | PMID
rxn29959_c: Glycerophosphodiester phosphodiesterase (Glycerophosphoethanolamine) | Glycerophosphoethanolamine + H2O → Glycerol-3-phosphate + Aminoethanol + H+ | cytosol | 3.1.4.2, 3.1.4.46 | aaz:ADJ80_04195 | -
rxn37873_c: 1.1.1.8-RXN | NAD + Glycerol-3-phosphate ⇌ NADH + H+ + Glycerone-phosphate | cytosol | 1.1.1.8, 1.1.1.94 | aaz:ADJ80_02545 | -
rxn31786_c: Glycerol-3-Phosphate Dehydrogenase (Nad(P)+)-(Nadp) | NADP + Glycerol-3-phosphate ⇌ NADPH + H+ + Glycerone-phosphate | cytosol | 1.1.1.94 | aaz:ADJ80_02545 | -
rxn28327_c: RXN-6841 | FAD + Glycerol-3-phosphate ⇌ FADH2 + Glycerone-phosphate | cytosol | 1.1.5.3, 1.1.99.5 | aaz:ADJ80_07790 | -
rxn06045_c: CDPdiacylglycerol:sn-glycerol-3-phosphate 3-phosphatidyltransferase | Glycerol-3-phosphate + CDP-diacylglycerol ⇌ CMP + H+ + Phosphatidylglycerophosphate | cytosol | 2.7.8.5 | aap:NT05HA_1017 or aap:NT05HA_1545 | -
rxn06080_c: Phosphatidylglycerophosphate phosphohydrolase | Phosphatidylglycerophosphate + H2O ⇌ Phosphate + Phosphatidylglycerol | cytosol | 3.1.3.27 | aap:NT05HA_0686 or aaz:ADJ80_07380 | -
rxn07267_c: cardiolipin synthase | 2 Phosphatidylglycerol ⇌ Glycerol + Cardiolipin | cytosol | 2.7.8.- | aap:NT05HA_0735 or xph:XppCFBP6546_13635 | -
rxn00621_c: CTP:sn-glycerol-3-phosphate cytidylyltransferase | CTP + Glycerol-3-phosphate ⇌ PPi + CDPglycerol | cytosol | 2.7.7.39 | - | -
rxn33398_c: Sn-Glycero-3-Phosphocholine Glycerophosphohydrolase | Glycerophosphocholine + H2O → Choline + H+ + Glycerol-3-phosphate | cytosol | 3.1.4.2, 3.1.4.46 | aaz:ADJ80_04195 | -
rxn06043_c: CTP:phosphatidate cytidyltransferase | CTP + 1,2-diacyl-sn-glycerol 3-phosphate ⇌ PPi + CDP-diacylglycerol | cytosol | 2.7.7.41 | aaz:ADJ80_00410 or ppud:DW66_4891 or aap:NT05HA_1555 | -
rxn06090_c: Phsophatidyl-L-serine carboxy-lyase | H+ + ps_BS ⇌ Phosphatidylethanolamine + CO2 | cytosol | 4.1.1.65 | aaz:ADJ80_00265 or lwl:FHG68_12300 | -
rxn06092_c: CDPethanolamine:1,2-diacylglycerol ethanolaminephosphotransferase | CDPethanolamine + 1,2-Diacyl-sn-glycerol ⇌ CMP + H+ + Phosphatidylethanolamine | cytosol | 2.7.8.1 | - | -